Protein lipoylation via endogenous pathway in Smittium simulii

Class: Protein modification. Proteins placed by automatic annotation (unreviewed entries).

Sub-pathway: protein N(6)-(lipoyl)lysine from octanoyl-[acyl-carrier-protein]
Step 1 of 2: lipoyl(octanoyl) transferase (EC 2.3.1.181). Genes: BB561_006947 (A0A2T9XZ71), BB561_006682 (A0A2T9Y2G4)
  octanoyl-[ACP] + L-lysyl-[protein] = N(6)-octanoyl-L-lysyl-[protein] + holo-[ACP] + H(+) [RHEA:17665]
Step 2 of 2: lipoyl synthase (EC 2.8.1.8). Genes: BB561_002522 (A0A2T9YQ90)
  [[Fe-S] cluster scaffold protein carrying a second [4Fe-4S](2+) cluster] + N(6)-octanoyl-L-lysyl-[protein] + 2 oxidized [2Fe-2S]-[ferredoxin] + 2 S-adenosyl-L-methionine + 4 H(+) = [[Fe-S] cluster scaffold protein] + N(6)-[(R)-dihydrolipoyl]-L-lysyl-[protein] + 4 Fe(3+) + 2 hydrogen sulfide + 2 5'-deoxyadenosine + 2 L-methionine + 2 reduced [2Fe-2S]-[ferredoxin] [RHEA:16585]
